2490855.3 (emmamglass/ProbioticsAndWomensHealth): Peptidoglycan biosynthesis
Organism: Lachnoanaerobaculum gingivalis
8 reactions and 8 genes.
The model file names no subsystems; reactions are grouped by the subsystem or pathway that their identifiers have in BiGG, VMH, KEGG or MetaCyc, so a group may be only a fragment of its pathway.
Gene identifiers with a prefix, such as dsf:UWK_01734, appear to be sequence matches in KEGG and can belong to other species.

1. Udp-N-Acetylmuramoyl-L-Alanyl-D-Glutamyl-L-Lysine:Alanyl-D-Alanine Ligase (Adp-Forming) (rxn03140_c), EC 6.3.2.10
   UDP-N-acetylmuramoyl-L-alanyl-D-glutamyl-L-lysine + ATP + Ala-Ala ⇌ UDP-N-acetylmuramoyl-L-alanyl-D-glutamyl-L-lysyl-D-alanyl-D-alanine + ADP + Phosphate + H+  (cytosol)
   Genes: dsf:UWK_01734 or kim:G3T16_04170 or halk:CUU95_12670 or lua:D4A81_03800

2. Undecaprenyl-diphosphate phosphohydrolase (rxn03901_c), EC 3.6.1.27
   Bactoprenyl diphosphate + H2O → Undecaprenylphosphate + Phosphate + 2 H+  (cytosol)
   Genes: lua:D4A81_06930

3. Udpmurac(Oyl-L-Ala-D-Gamma-Glu-L-Lys-D-Ala-D-Ala):Undecaprenyl-Phosphate Phospho-N-Acetylmuramoyl-Pentapeptide-Transferase (rxn03903_c), EC 2.7.8.13
   UDPMurAc(oyl-L-Ala-D-gamma-Glu-L-Lys-D-Ala-D-Ala) + Undecaprenylphosphate ⇌ MurAc(oyl-L-Ala-D-gamma-Glu-L-Lys-D-Ala-D-Ala)-diphospho- undecaprenol + UMP  (cytosol)
   Genes: lua:D4A81_08610

4. Udp-N-Acetylmuramoyl-L-Alanyl-Gamma-D-Glutamyl-Meso-2,6-Diaminopimeloyl-D-Alanyl-D-Alanine:Undecaprenyl-Phosphate Phospho-N-Acetylmuramoyl-Pentapeptide-Transferase (rxn03904_c), EC 2.7.8.13
   Undecaprenylphosphate + UDP-N-acetylmuramoyl-L-alanyl-D-glutamyl-6-carboxy-L-lysyl-D-alanyl- D-alanine ⇌ UMP + Undecaprenyl-diphospho-N-acetylmuramoyl-L-alanyl-D-glutamyl-meso-2-6-diaminopimeloyl-D-alanyl-D-alanine  (cytosol)
   Genes: lua:D4A81_08610

5. Udp-N-Acetyl-D-Glucosamine:Undecaprenyl-Diphospho-N-Acetylmuramoyl-L-Alanyl-Gamma-D-Glutamyl-Meso-2,6-Diaminopimeloyl-D-Alanyl-D-Alanine 4-Beta-N-Acetylglucosaminlytransferase (rxn03408_c), EC 2.4.1.227
   Undecaprenyl-diphospho-N-acetylmuramoyl-L-alanyl-D-glutamyl-meso-2-6-diaminopimeloyl-D-alanyl-D-alanine + UDP-N-acetylglucosamine ⇌ Undecaprenyl-diphospho-N-acetylmuramoyl--N-acetylglucosamine-L-ala-D-glu-meso-2-6-diaminopimeloyl-D-ala-D-ala + UDP  (cytosol)
   Genes: lua:D4A81_00960 or lxy:O159_16300

6. Udp-N-Acetyl-D-Glucosamine:N-Acetyl-Alpha-D-Muramyl(Oyl-L-Ala-Gamma-D-Glu-L-Lys-D-Ala-D-Ala)-Diphosphoundecaprenol 4-Beta-N-Acetylglucosaminlytransferase (rxn03933_c), EC 2.4.1.227
   MurAc(oyl-L-Ala-D-gamma-Glu-L-Lys-D-Ala-D-Ala)-diphospho- undecaprenol + UDP-N-acetylglucosamine ⇌ Undecaprenyl-diphospho-N-acetylmuramoyl-(N-acetylglucosamine)-L-alanyl-gamma-D-glutamyl-L-lysyl-D-alanyl-D-alanine + UDP  (cytosol)
   Genes: lua:D4A81_00960 or lxy:O159_16300

7. UDP-N-acetylmuramoyl-L-alanyl-D-glutamate:L-lysine ligase (rxn02010_c), EC 6.3.2.7
   ATP + L-Lysine + UDP-N-acetylmuramoyl-L-alanyl-D-glutamate → UDP-N-acetylmuramoyl-L-alanyl-gamma-D-glutamyl-L-lysine + ADP + Phosphate + H+  (cytosol)

8. UDP-N-acetylmuramoyl-L-alanyl-D-glutamyl-L-lysine:alanyl-D-alanine (rxn03141_c), EC 6.3.2.10
   UDP-N-acetylmuramoyl-L-alanyl-gamma-D-glutamyl-L-lysine + ATP + Ala-Ala → UDPMurAc(oyl-L-Ala-D-gamma-Glu-L-Lys-D-Ala-D-Ala) + ADP + Phosphate + H+  (cytosol)